MapMan bin: Phytohormone action > jasmonic acid > biosynthesis > allene oxidase cyclase (AOC)
Species: Citrus clementina
Database: MapMan bin assignment (PLAZA 5.0)
Identifier: 11.7.1.4
Parent bin: Phytohormone action > jasmonic acid > biosynthesis

Genes assigned to this bin (3):
- LOC18038848 (allene oxide cyclase, chloroplastic)
- LOC18038849 (allene oxide cyclase, chloroplastic)
- LOC18044018 (allene oxide cyclase, chloroplastic)
